Organism: Anthoceros agrestis
Source: MapMan bin assignment (PLAZA 5.0)

Genes assigned to this bin (1):
- AagrBONN_evm.TU.Sc2ySwM_228.1569

MapMan bin: Protein modification > glycosylation > N-linked glycosylation > complex N-glycan maturation > class-II alpha-mannosidase II
Identifier: 18.1.1.6.4
Parent bin: Protein modification > glycosylation > N-linked glycosylation > complex N-glycan maturation
